Glycerophospholipid metabolism in Bacteroides fragilis ERR2230126
Subsystem of AGORA2 Bacteroides fragilis ERR2230126, a genome-scale metabolic model of Bacteroides fragilis ERR2230126, version 2.01. It holds 115 reactions and 18 genes.

1. 1-tetradecanoyl-sn-glycerol 3-phosphate O-acyltransferase (n-C12:0) (AGPAT120), EC 2.3.1.51
   1-acyl-sn-glycerol 3-phosphate(2-) + Dodecanoyl-ACP (n-C12:0ACP) → acyl carrier protein + 1,2-didodecanoyl-sn-glycerol 3-phosphate  (cytosol)
   Genes: ERR2230126.contigs.RAST.CDS.1791 or ERR2230126.contigs.RAST.CDS.2436
   MetaNetX MNXR68311

2. 2-methylbutanoyl-CoA[acyl-carrier-protein] transferase (2MBCOATA), EC 2.3.1.180
   2-methylbutanoyl-CoA(4-) + acyl carrier protein ⇌ 2-methylbutanoyl-ACP,2-methylbutyryl-ACP + CoA  (cytosol)
   Genes: ERR2230126.contigs.RAST.CDS.4744
   MetaNetX MNXR53357

3. 14-methyl-hexa-decanoyl-ACP[acyl-carrier-protein] transferase (AIHPDCOATA), EC 2.3.1.180
   14-methyl-hexa-decanoyl-ACP + CoA ⇌ acyl carrier protein + fa12coa,Anteiso-C17:0 CoA Anteisoheptadecanoyl-CoA  (cytosol)
   Genes: ERR2230126.contigs.RAST.CDS.4744
   MetaNetX MNXR53361

4. 12-methyl-tetra-decanoyl-ACP[acyl-carrier-protein] transferase (AIPDCOATA), EC 2.3.1.180
   12-methyl-tetra-decanoyl-ACP + CoA ⇌ acyl carrier protein + fa4coa,Anteiso-C15:0 CoA Anteisopentadecanoyl-CoA  (cytosol)
   Genes: ERR2230126.contigs.RAST.CDS.4744
   MetaNetX MNXR53360

5. 2-methylpropionyl-CoA[acyl-carrier-protein] transferase (IBCOATA), EC 2.3.1.180
   acyl carrier protein + isobutyryl-CoA(4-) ⇌ 2-methylpropionyl-ACP,isobutyryl-ACP + CoA  (cytosol)
   Genes: ERR2230126.contigs.RAST.CDS.4744
   MetaNetX MNXR53359

6. 14-methyl-pentadecanoyl-ACP[acyl-carrier-protein] transferase (IHDCOATA), EC 2.3.1.180
   14-methyl-pentadecanoyl-ACP + CoA ⇌ acyl carrier protein + fa6coa,Iso-C16:0 CoA Isohexadecanoyl-CoA  (cytosol)
   Genes: ERR2230126.contigs.RAST.CDS.4744
   MetaNetX MNXR53365

7. 15-methyl-hexa-decanoyl-ACP[acyl-carrier-protein] transferase (IHPDCOATA), EC 2.3.1.180
   15-methyl-hexa-decanoyl-ACP + CoA ⇌ acyl carrier protein + fa11coa, Iso-C17:0 CoA Isoheptadecanoyl-CoA  (cytosol)
   Genes: ERR2230126.contigs.RAST.CDS.4744
   MetaNetX MNXR53363

8. 13-methyl-tetra-decanoyl-ACP[acyl-carrier-protein] transferase (IPDCOATA), EC 2.3.1.180
   13-methyl-tetra-decanoyl-ACP + CoA ⇌ acyl carrier protein + fa3coa,Iso-C15:0 CoA Isopentadecanoyl-CoA  (cytosol)
   Genes: ERR2230126.contigs.RAST.CDS.4744
   MetaNetX MNXR53362

9. 12-methyl-tridecanoyl-ACP[acyl-carrier-protein] transferase (ITDCOATA), EC 2.3.1.180
   12-methyl-tridecanoyl-ACP + CoA ⇌ acyl carrier protein + fa1coa,Iso-C14:0 CoA Isotetradecanoyl-CoA  (cytosol)
   Genes: ERR2230126.contigs.RAST.CDS.4744
   MetaNetX MNXR53364

10. 3-methylbutanoyl-CoA[acyl-carrier-protein] transferase (IVCOATA), EC 2.3.1.180
   acyl carrier protein + Isovaleryl-CoA ⇌ 3-methylbutanoyl-ACP,isovaleryl-ACP + CoA  (cytosol)
   Genes: ERR2230126.contigs.RAST.CDS.4744
   MetaNetX MNXR53358

11. hexadecanoyl-ACP[acyl-carrier-protein] transferase (PMTCOATA), EC 2.3.1.180
   CoA + Palmitoyl-ACP (n-C16:0ACP) ⇌ acyl carrier protein + Palmitoyl-CoA (n-C16:0CoA)  (cytosol)
   Genes: ERR2230126.contigs.RAST.CDS.4744
   MetaNetX MNXR78083

12. stearyl-ACP[acyl-carrier-protein] transferase (STCOATA), EC 2.3.1.180
   CoA + Octadecanoyl-ACP (n-C18:0ACP) ⇌ acyl carrier protein + Stearoyl-CoA (n-C18:0CoA)  (cytosol)
   Genes: ERR2230126.contigs.RAST.CDS.4744
   MetaNetX MNXR53368

13. tetradecanoyl-ACP[acyl-carrier-protein] transferase (TDCOATA), EC 2.3.1.180
   CoA + Myristoyl-ACP (n-C14:0ACP) ⇌ acyl carrier protein + Tetradecanoyl-CoA (n-C14:0CoA)  (cytosol)
   Genes: ERR2230126.contigs.RAST.CDS.4744
   MetaNetX MNXR53366

14. myristoyl-1-acylglycerol-3-phosphate O-acyltransferase (ACOAAGPAT140), EC 2.3.1.51
   1-tetradecanoyl-sn-glycerol 3-phosphate + Tetradecanoyl-CoA (n-C14:0CoA) → CoA + 1,2-ditetradecanoyl-sn-glycerol 3-phosphate  (cytosol)
   Genes: ERR2230126.contigs.RAST.CDS.2436 or ERR2230126.contigs.RAST.CDS.1791
   MetaNetX MNXR94333

15. CDP-diacylglycerol synthetase (n-C14:0) (DASYN140), EC 2.7.7.41
   CTP + H+ + 1,2-ditetradecanoyl-sn-glycerol 3-phosphate → CDP-1,2-ditetradecanoylglycerol + Diphosphate  (cytosol)
   Genes: ERR2230126.contigs.RAST.CDS.2437 or ERR2230126.contigs.RAST.CDS.3521
   MetaNetX MNXR82152

16. Phosphatidylglycerol synthase (n-C14:0) (PGSA140), EC 2.7.8.5
   CDP-1,2-ditetradecanoylglycerol + Glycerol 3-phosphate → CMP + H+ + Phosphatidylglycerophosphate (ditetradecanoyl, n-C14:0)  (cytosol)
   Genes: ERR2230126.contigs.RAST.CDS.2438
   MetaNetX MNXR69693

17. Phosphatidylserine syntase (n-C14:0) (PSSA140), EC 2.7.8.8
   CDP-1,2-ditetradecanoylglycerol + L-serine → CMP + H+ + phosphatidylserine (ditetradecanoyl, n-C14:0)  (cytosol)
   Genes: ERR2230126.contigs.RAST.CDS.3428
   MetaNetX MNXR69813

18. Phosphatidylserine decarboxylase (n-C14:0) (PSD140), EC 4.1.1.65
   H+ + phosphatidylserine (ditetradecanoyl, n-C14:0) → CO2 + phosphatidylethanolamine (ditetradecanoyl, n-C14:0)  (cytosol)
   Genes: ERR2230126.contigs.RAST.CDS.3429
   MetaNetX MNXR69802

19. stearoyl-1-acylglycerol-3-phosphate O-acyltransferase (ACOAAGPAT180), EC 2.3.1.51
   1-octadecanoyl-sn-glycerol 3-phosphate + Stearoyl-CoA (n-C18:0CoA) → CoA + 1,2-dioctadecanoyl-sn-glycerol 3-phosphate  (cytosol)
   Genes: ERR2230126.contigs.RAST.CDS.1791 or ERR2230126.contigs.RAST.CDS.2436
   MetaNetX MNXR94334

20. CDP-diacylglycerol synthetase (n-C18:0) (DASYN180), EC 2.7.7.41
   CTP + H+ + 1,2-dioctadecanoyl-sn-glycerol 3-phosphate → CDP-1,2-dioctadecanoylglycerol + Diphosphate  (cytosol)
   Genes: ERR2230126.contigs.RAST.CDS.3521 or ERR2230126.contigs.RAST.CDS.2437
   MetaNetX MNXR82154

21. Phosphatidylglycerol synthase (n-C18:0) (PGSA180), EC 2.7.8.5
   CDP-1,2-dioctadecanoylglycerol + Glycerol 3-phosphate → CMP + H+ + Phosphatidylglycerophosphate (dioctadecanoyl, n-C18:0)  (cytosol)
   Genes: ERR2230126.contigs.RAST.CDS.2438
   MetaNetX MNXR69698

22. phosphatidylglycerol phosphate phosphatase (n-C18:0) (PGPP180), EC 3.1.3.27
   H2O + Phosphatidylglycerophosphate (dioctadecanoyl, n-C18:0) → Phosphatidylglycerol (dioctadecanoyl, n-C18:0) + phosphate  (cytosol)
   MetaNetX MNXR69686

23. stearoyl-cardiolipin synthase (CLPNS180), EC 2.7.8.-
   2 Phosphatidylglycerol (dioctadecanoyl, n-C18:0) ⇌ cardiolipin (tetraoctadecanoyl, n-C18:0) + Glycerol  (cytosol)
   Genes: ERR2230126.contigs.RAST.CDS.4448 or ERR2230126.contigs.RAST.CDS.3496
   MetaNetX MNXR80555

24. myristoyl-cardiolipin synthase (CLPNS140), EC 2.7.8.-
   2 Phosphatidylglycerol (ditetradecanoyl, n-C14:0) ⇌ cardiolipin (tetratetradecanoyl, n-C14:0) + Glycerol  (cytosol)
   Genes: ERR2230126.contigs.RAST.CDS.3496 or ERR2230126.contigs.RAST.CDS.4448
   MetaNetX MNXR94338

25. palmitoyl-cardiolipin synthase (CLPNS160), EC 2.7.8.-
   2 Phosphatidylglycerol (dihexadecanoyl, n-C16:0) ⇌ cardiolipin (tetrahexadecanoyl, n-C16:0) + Glycerol  (cytosol)
   Genes: ERR2230126.contigs.RAST.CDS.3496 or ERR2230126.contigs.RAST.CDS.4448
   MetaNetX MNXR80553

26. anteisopentadecanoyl-cardiolipin synthase (CLPNSAI15), EC 2.7.8.-
   2 Phosphatidylglycerol (12-methyl-tetradecanoyl, anteiso-C15) ⇌ cardiolipin (12-methyl-tetradecanoyl, anteiso-C15) + Glycerol  (cytosol)
   Genes: ERR2230126.contigs.RAST.CDS.4448 or ERR2230126.contigs.RAST.CDS.3496
   MetaNetX MNXR80560

27. anteisoheptadecanoyl-cardiolipin synthase (CLPNSAI17), EC 2.7.8.-
   2 Phosphatidylglycerol (14-methyl-hexadecanoyl, anteiso-C17) ⇌ cardiolipin (14-methyl-hexadecanoyl, anteiso-C17) + Glycerol  (cytosol)
   Genes: ERR2230126.contigs.RAST.CDS.4448 or ERR2230126.contigs.RAST.CDS.3496
   MetaNetX MNXR80557

28. isotetradecanoyl-cardiolipin synthase (CLPNSI14), EC 2.7.8.-
   2 Phosphatidylglycerol (12-methyltridecanoyl, iso-C14) ⇌ cardiolipin (12-methyl-tridecanoyl, iso-C14) + Glycerol  (cytosol)
   Genes: ERR2230126.contigs.RAST.CDS.3496 or ERR2230126.contigs.RAST.CDS.4448
   MetaNetX MNXR80558

29. isopentadecanoyl-cardiolipin synthase (CLPNSI15), EC 2.7.8.-
   2 Phosphatidylglycerol (13-methyltetradecanoyl, iso-C15) ⇌ cardiolipin (13-methyl-tetradecanoyl, iso-C15) + Glycerol  (cytosol)
   Genes: ERR2230126.contigs.RAST.CDS.4448 or ERR2230126.contigs.RAST.CDS.3496
   MetaNetX MNXR80559

30. isohexadecanoyl-cardiolipin synthase (CLPNSI16), EC 2.7.8.-
   2 Phosphatidylglycerol (14-methylpentadecanoyl, iso-C16) ⇌ cardiolipin (14-methyl-pentadecanoyl, iso-C16) + Glycerol  (cytosol)
   Genes: ERR2230126.contigs.RAST.CDS.4448 or ERR2230126.contigs.RAST.CDS.3496
   MetaNetX MNXR80561

31. isoheptadecanoyl-cardiolipin synthase (CLPNSI17), EC 2.7.8.-
   2 Phosphatidylglycerol (15-methyl-hexadecanoyl, iso-C17) ⇌ cardiolipin (15-methyl-hexadecanoyl, iso-C17) + Glycerol  (cytosol)
   Genes: ERR2230126.contigs.RAST.CDS.4448 or ERR2230126.contigs.RAST.CDS.3496
   MetaNetX MNXR80556

32. Phosphatidylserine syntase (n-C18:0) (PSSA180), EC 2.7.8.8
   CDP-1,2-dioctadecanoylglycerol + L-serine → CMP + H+ + phosphatidylserine (dioctadecanoyl, n-C18:0)  (cytosol)
   Genes: ERR2230126.contigs.RAST.CDS.3428
   MetaNetX MNXR69817

33. Phosphatidylserine decarboxylase (n-C18:0) (PSD180), EC 4.1.1.65
   H+ + phosphatidylserine (dioctadecanoyl, n-C18:0) → CO2 + phosphatidylethanolamine (dioctadecanoyl, n-C18:0)  (cytosol)
   Genes: ERR2230126.contigs.RAST.CDS.3429
   MetaNetX MNXR69806

34. palmitoyl-1-acylglycerol-3-phosphate O-acyltransferase (ACOAAGPAT160), EC 2.3.1.51
   1-hexadecanoyl-sn-glycerol 3-phosphate + Palmitoyl-CoA (n-C16:0CoA) → CoA + 1,2-dihexadecanoyl-sn-glycerol 3-phosphate  (cytosol)
   Genes: ERR2230126.contigs.RAST.CDS.2436 or ERR2230126.contigs.RAST.CDS.1791
   MetaNetX MNXR94332

35. CDP-diacylglycerol synthetase (n-C16:0) (DASYN160), EC 2.7.7.41
   CTP + H+ + 1,2-dihexadecanoyl-sn-glycerol 3-phosphate → CDP-1,2-dihexadecanoylglycerol + Diphosphate  (cytosol)
   Genes: ERR2230126.contigs.RAST.CDS.2437 or ERR2230126.contigs.RAST.CDS.3521
   MetaNetX MNXR82153

36. Phosphatidylglycerol synthase (n-C16:0) (PGSA160), EC 2.7.8.5
   CDP-1,2-dihexadecanoylglycerol + Glycerol 3-phosphate → CMP + H+ + Phosphatidylglycerophosphate (dihexadecanoyl, n-C16:0)  (cytosol)
   Genes: ERR2230126.contigs.RAST.CDS.2438
   MetaNetX MNXR69695

37. Phosphatidylserine syntase (n-C16:0) (PSSA160), EC 2.7.8.8
   CDP-1,2-dihexadecanoylglycerol + L-serine → CMP + H+ + phosphatidylserine (dihexadecanoyl, n-C16:0)  (cytosol)
   Genes: ERR2230126.contigs.RAST.CDS.3428
   MetaNetX MNXR69815

38. Phosphatidylserine decarboxylase (n-C16:0) (PSD160), EC 4.1.1.65
   H+ + phosphatidylserine (dihexadecanoyl, n-C16:0) → CO2 + phosphatidylethanolamine (dihexadecanoyl, n-C16:0)  (cytosol)
   Genes: ERR2230126.contigs.RAST.CDS.3429
   MetaNetX MNXR69804

39. isotetradecanoyl-1-acylglycerol-3-phosphate O-acyltransferase (ACOAAGPATI14), EC 2.3.1.51
   1-isotetradecanoyl-sn-glycerol 3-phosphate (12-methyl-tridecanoyl, iso-C14) + fa1coa,Iso-C14:0 CoA Isotetradecanoyl-CoA → CoA + H+ + 1,2-diisotetradecanoyl-sn-glycerol 3-phosphate (12-methyl-tridecanoyl, iso-C14)  (cytosol)
   Genes: ERR2230126.contigs.RAST.CDS.1791 or ERR2230126.contigs.RAST.CDS.2436
   MetaNetX MNXR28673

40. isotetradecanoyl-phosphatidate cytidylyltransferase (DASYNI14), EC 2.7.7.41
   CTP + H+ + 1,2-diisotetradecanoyl-sn-glycerol 3-phosphate (12-methyl-tridecanoyl, iso-C14) → CDP-1,2-diisotetradecanoylglycerol (12-methyl-tridecanoyl, iso-C14) + Diphosphate  (cytosol)
   Genes: ERR2230126.contigs.RAST.CDS.3521 or ERR2230126.contigs.RAST.CDS.2437
   MetaNetX MNXR80503

41. isotetradecanoyl-CDPdiacylglycerolsn-glycerol-3-phosphate 3-phosphatidyltransferase (PGSAI14), EC 2.7.8.5
   CDP-1,2-diisotetradecanoylglycerol (12-methyl-tridecanoyl, iso-C14) + Glycerol 3-phosphate → CMP + H+ + Phosphatidylglycerophosphate (12-methyltridecanoyl, iso-C14)  (cytosol)
   Genes: ERR2230126.contigs.RAST.CDS.2438
   MetaNetX MNXR28718

42. isotetradecanoyl-CDPdiacylglycerol-serine O-phosphatidyltransferase (PSSAI14), EC 2.7.8.8
   CDP-1,2-diisotetradecanoylglycerol (12-methyl-tridecanoyl, iso-C14) + L-serine → CMP + H+ + Phosphatidylserine (12-methyl-tridecanoyl, iso-C14)  (cytosol)
   Genes: ERR2230126.contigs.RAST.CDS.3428
   MetaNetX MNXR28685

43. isotetradecanoyl-phosphatidylserine decarboxylase (PSDI14), EC 4.1.1.65
   H+ + Phosphatidylserine (12-methyl-tridecanoyl, iso-C14) → CO2 + Phosphatidylethanolamine (12-methyl-tridecanoyl, iso-C14)  (cytosol)
   Genes: ERR2230126.contigs.RAST.CDS.3429
   MetaNetX MNXR28691

44. isopentadecanoyl-1-acylglycerol-3-phosphate O-acyltransferase (ACOAAGPATI15), EC 2.3.1.51
   1-isopentadecanoyl-sn-glycerol 3-phosphate (13-methyl-tetradecanoyl, iso-C15) + fa3coa,Iso-C15:0 CoA Isopentadecanoyl-CoA → CoA + H+ + 1,2-diisopentadecanoyl-sn-glycerol 3-phosphate (13-methyl-tetradecanoyl, iso-C15)  (cytosol)
   Genes: ERR2230126.contigs.RAST.CDS.2436 or ERR2230126.contigs.RAST.CDS.1791
   MetaNetX MNXR28674

45. isopentadecanoyl-phosphatidate cytidylyltransferase (DASYNI15), EC 2.7.7.41
   CTP + H+ + 1,2-diisopentadecanoyl-sn-glycerol 3-phosphate (13-methyl-tetradecanoyl, iso-C15) → CDP-1,2-diisopentadecanoylglycerol (13-methyl-tetradecanoyl, iso-C15) + Diphosphate  (cytosol)
   Genes: ERR2230126.contigs.RAST.CDS.2437 or ERR2230126.contigs.RAST.CDS.3521
   MetaNetX MNXR80504

46. isopentadecanoyl-CDPdiacylglycerolsn-glycerol-3-phosphate 3-phosphatidyltransferase (PGSAI15), EC 2.7.8.5
   CDP-1,2-diisopentadecanoylglycerol (13-methyl-tetradecanoyl, iso-C15) + Glycerol 3-phosphate → CMP + H+ + Phosphatidylglycerophosphate (13-methyltetradecanoyl, iso-C15)  (cytosol)
   Genes: ERR2230126.contigs.RAST.CDS.2438
   MetaNetX MNXR28719

47. isopentadecanoyl-CDPdiacylglycerol-serine O-phosphatidyltransferase (PSSAI15), EC 2.7.8.8
   CDP-1,2-diisopentadecanoylglycerol (13-methyl-tetradecanoyl, iso-C15) + L-serine → CMP + H+ + Phosphatidylserine (13-methyl-tetradecanoyl, iso-C15)  (cytosol)
   Genes: ERR2230126.contigs.RAST.CDS.3428
   MetaNetX MNXR28686

48. isopentadecanoyl-phosphatidylserine decarboxylase (PSDI15), EC 4.1.1.65
   H+ + Phosphatidylserine (13-methyl-tetradecanoyl, iso-C15) → CO2 + Phosphatidylethanolamine (13-methyl-tetradecanoyl, iso-C15)  (cytosol)
   Genes: ERR2230126.contigs.RAST.CDS.3429
   MetaNetX MNXR28692

49. isoheptadecanoyl-1-acylglycerol-3-phosphate O-acyltransferase (ACOAAGPATI17), EC 2.3.1.51
   1-isoheptadecanoyl-sn-glycerol 3-phosphate (15-methyl-hexadecanoyl, iso-C17) + fa11coa, Iso-C17:0 CoA Isoheptadecanoyl-CoA → CoA + 1,2-diisoheptadecanoyl-sn-glycerol 3-phosphate (15-methyl-hexadecanoyl, iso-C17)  (cytosol)
   Genes: ERR2230126.contigs.RAST.CDS.2436 or ERR2230126.contigs.RAST.CDS.1791
   MetaNetX MNXR28672

50. isoheptadecanoyl-phosphatidate cytidylyltransferase (DASYNI17), EC 2.7.7.41
   CTP + H+ + 1,2-diisoheptadecanoyl-sn-glycerol 3-phosphate (15-methyl-hexadecanoyl, iso-C17) → CDP-1,2-diisoheptadecanoylglycerol (15-methyl-hexadecanoyl, iso-C17) + Diphosphate  (cytosol)
   Genes: ERR2230126.contigs.RAST.CDS.3521 or ERR2230126.contigs.RAST.CDS.2437
   MetaNetX MNXR80501

51. isoheptadecanoyl-CDPdiacylglycerolsn-glycerol-3-phosphate 3-phosphatidyltransferase (PGSAI17), EC 2.7.8.5
   CDP-1,2-diisoheptadecanoylglycerol (15-methyl-hexadecanoyl, iso-C17) + Glycerol 3-phosphate → CMP + H+ + Phosphatidylglycerophosphate (15-methyl-hexadecanoyl, iso-C17)  (cytosol)
   Genes: ERR2230126.contigs.RAST.CDS.2438
   MetaNetX MNXR28716

52. isoheptadecanoyl-Phosphatidylglycerophosphate phosphohydrolase (PGPPI17), EC 3.1.3.27
   H2O + Phosphatidylglycerophosphate (15-methyl-hexadecanoyl, iso-C17) → Phosphatidylglycerol (15-methyl-hexadecanoyl, iso-C17) + phosphate  (cytosol)
   MetaNetX MNXR28722

53. isoheptadecanoyl-CDPdiacylglycerol-serine O-phosphatidyltransferase (PSSAI17), EC 2.7.8.8
   CDP-1,2-diisoheptadecanoylglycerol (15-methyl-hexadecanoyl, iso-C17) + L-serine → CMP + H+ + Phosphatidylserine (15-methyl-hexadecanoyl, iso-C17)  (cytosol)
   Genes: ERR2230126.contigs.RAST.CDS.3428
   MetaNetX MNXR28683

54. isoheptadecanoyl-phosphatidylserine decarboxylase (PSDI17), EC 4.1.1.65
   H+ + Phosphatidylserine (15-methyl-hexadecanoyl, iso-C17) → CO2 + Phosphatidylethanolamine (15-methyl-hexadecanoyl, iso-C17)  (cytosol)
   Genes: ERR2230126.contigs.RAST.CDS.3429
   MetaNetX MNXR28689

55. isoheptadecanoyl-glycerol-3-phosphate O-acyltransferase (G3PATI17), EC 2.3.1.15
   Glycerol 3-phosphate + fa11coa, Iso-C17:0 CoA Isoheptadecanoyl-CoA → 1-isoheptadecanoyl-sn-glycerol 3-phosphate (15-methyl-hexadecanoyl, iso-C17) + CoA  (cytosol)
   MetaNetX MNXR28662

56. isohexadecanoyl-1-acylglycerol-3-phosphate O-acyltransferase (ACOAAGPATI16), EC 2.3.1.51
   1-isohexadecanoyl-sn-glycerol 3-phosphate (14-methyl-pentadecanoyl, iso-C16) + fa6coa,Iso-C16:0 CoA Isohexadecanoyl-CoA → CoA + H+ + 1,2-diisohexadecanoyl-sn-glycerol 3-phosphate (14-methyl-pentadecanoyl, iso-C16)  (cytosol)
   Genes: ERR2230126.contigs.RAST.CDS.1791 or ERR2230126.contigs.RAST.CDS.2436
   MetaNetX MNXR28676

57. isohexadecanoyl-phosphatidate cytidylyltransferase (DASYNI16), EC 2.7.7.41
   CTP + H+ + 1,2-diisohexadecanoyl-sn-glycerol 3-phosphate (14-methyl-pentadecanoyl, iso-C16) → CDP-1,2-diisohexadecanoylglycerol (14-methyl-pentadecanoyl, iso-C16) + Diphosphate  (cytosol)
   Genes: ERR2230126.contigs.RAST.CDS.2437 or ERR2230126.contigs.RAST.CDS.3521
   MetaNetX MNXR80506

58. isohexadecanoyl-CDPdiacylglycerolsn-glycerol-3-phosphate 3-phosphatidyltransferase (PGSAI16), EC 2.7.8.5
   CDP-1,2-diisohexadecanoylglycerol (14-methyl-pentadecanoyl, iso-C16) + Glycerol 3-phosphate → CMP + H+ + Phosphatidylglycerophosphate (14-methylpentadecanoyl, iso-C16)  (cytosol)
   Genes: ERR2230126.contigs.RAST.CDS.2438
   MetaNetX MNXR28721

59. isohexadecanoyl-CDPdiacylglycerol-serine O-phosphatidyltransferase (PSSAI16), EC 2.7.8.8
   CDP-1,2-diisohexadecanoylglycerol (14-methyl-pentadecanoyl, iso-C16) + L-serine → CMP + H+ + Phosphatidylserine (14-methyl-pentadecanoyl, iso-C16)  (cytosol)
   Genes: ERR2230126.contigs.RAST.CDS.3428
   MetaNetX MNXR28688

60. isohexadecanoyl-phosphatidylserine decarboxylase (PSDI16), EC 4.1.1.65
   H+ + Phosphatidylserine (14-methyl-pentadecanoyl, iso-C16) → CO2 + Phosphatidylethanolamine (14-methyl-pentadecanoyl, iso-C16)  (cytosol)
   Genes: ERR2230126.contigs.RAST.CDS.3429
   MetaNetX MNXR28694

61. anteisopentadecanoyl-1-acylglycerol-3-phosphate O-acyltransferase (ACOAAGPATAI15), EC 2.3.1.51
   1-anteisopentadecanoyl-sn-glycerol 3-phosphate (12-methyl-tetradecanoyl, anteiso-C15) + fa4coa,Anteiso-C15:0 CoA Anteisopentadecanoyl-CoA → CoA + H+ + 1,2-dianteisopentadecanoyl-sn-glycerol 3-phosphate (12-methyl-tetradecanoyl, anteiso-C15)  (cytosol)
   Genes: ERR2230126.contigs.RAST.CDS.2436 or ERR2230126.contigs.RAST.CDS.1791
   MetaNetX MNXR28675

62. anteisopentadecanoyl-phosphatidate cytidylyltransferase (DASYNAI15), EC 2.7.7.41
   CTP + H+ + 1,2-dianteisopentadecanoyl-sn-glycerol 3-phosphate (12-methyl-tetradecanoyl, anteiso-C15) → CDP-1,2-dianteisopentadecanoylglycerol (12-methyl-tetradecanoyl, anteiso-C15) + Diphosphate  (cytosol)
   Genes: ERR2230126.contigs.RAST.CDS.2437 or ERR2230126.contigs.RAST.CDS.3521
   MetaNetX MNXR80505

63. anteisopentadecanoyl-CDPdiacylglycerolsn-glycerol-3-phosphate 3-phosphatidyltransferase (PGSAAI15), EC 2.7.8.5
   CDP-1,2-dianteisopentadecanoylglycerol (12-methyl-tetradecanoyl, anteiso-C15) + Glycerol 3-phosphate → CMP + H+ + Phosphatidylglycerophosphate (12-methyl-tetradecanoyl, anteiso-C15)  (cytosol)
   Genes: ERR2230126.contigs.RAST.CDS.2438
   MetaNetX MNXR28720

64. anteisopentadecanoyl-CDPdiacylglycerol-serine O-phosphatidyltransferase (PSSAAI15), EC 2.7.8.8
   CDP-1,2-dianteisopentadecanoylglycerol (12-methyl-tetradecanoyl, anteiso-C15) + L-serine → CMP + H+ + Phosphatidylserine (12-methyl-tetradecanoyl, anteiso-C15)  (cytosol)
   Genes: ERR2230126.contigs.RAST.CDS.3428
   MetaNetX MNXR28687

65. anteisopentadecanoyl-phosphatidylserine decarboxylase (PSDAI15), EC 4.1.1.65
   H+ + Phosphatidylserine (12-methyl-tetradecanoyl, anteiso-C15) → CO2 + Phosphatidylethanolamine (12-methyl-tetradecanoyl, anteiso-C15)  (cytosol)
   Genes: ERR2230126.contigs.RAST.CDS.3429
   MetaNetX MNXR28693

66. anteisoheptadecanoyl-1-acylglycerol-3-phosphate O-acyltransferase (ACOAAGPATAI17), EC 2.3.1.51
   1-anteisoheptadecanoyl-sn-glycerol 3-phosphate (14-methyl-hexadecanoyl, anteiso-C17) + fa12coa,Anteiso-C17:0 CoA Anteisoheptadecanoyl-CoA → CoA + 1,2-dianteisoheptadecanoyl-sn-glycerol 3-phosphate (14-methyl-hexadecanoyl, anteiso-C17)  (cytosol)
   Genes: ERR2230126.contigs.RAST.CDS.2436 or ERR2230126.contigs.RAST.CDS.1791
   MetaNetX MNXR28671

67. anteisoheptadecanoyl-phosphatidate cytidylyltransferase (DASYNAI17), EC 2.7.7.41
   CTP + H+ + 1,2-dianteisoheptadecanoyl-sn-glycerol 3-phosphate (14-methyl-hexadecanoyl, anteiso-C17) → CDP-1,2-dianteisoheptadecanoylglycerol (14-methyl-hexadecanoyl, anteiso-C17) + Diphosphate  (cytosol)
   Genes: ERR2230126.contigs.RAST.CDS.3521 or ERR2230126.contigs.RAST.CDS.2437
   MetaNetX MNXR80502

68. anteisoheptadecanoyl-CDPdiacylglycerolsn-glycerol-3-phosphate 3-phosphatidyltransferase (PGSAAI17), EC 2.7.8.5
   CDP-1,2-dianteisoheptadecanoylglycerol (14-methyl-hexadecanoyl, anteiso-C17) + Glycerol 3-phosphate → CMP + H+ + Phosphatidylglycerophosphate (14-methyl-hexadecanoyl, anteiso-C17)  (cytosol)
   Genes: ERR2230126.contigs.RAST.CDS.2438
   MetaNetX MNXR28717

69. anteisoheptadecanoyl-Phosphatidylglycerophosphate phosphohydrolase (PGPPAI17), EC 3.1.3.27
   H2O + Phosphatidylglycerophosphate (14-methyl-hexadecanoyl, anteiso-C17) → Phosphatidylglycerol (14-methyl-hexadecanoyl, anteiso-C17) + phosphate  (cytosol)
   MetaNetX MNXR28723

70. anteisoheptadecanoyl-CDPdiacylglycerol-serine O-phosphatidyltransferase (PSSAAI17), EC 2.7.8.8
   CDP-1,2-dianteisoheptadecanoylglycerol (14-methyl-hexadecanoyl, anteiso-C17) + L-serine → CMP + H+ + Phosphatidylserine (14-methyl-hexadecanoyl, anteiso-C17)  (cytosol)
   Genes: ERR2230126.contigs.RAST.CDS.3428
   MetaNetX MNXR28684

71. anteisoheptadecanoyl-phosphatidylserine decarboxylase (PSDAI17), EC 4.1.1.65
   H+ + Phosphatidylserine (14-methyl-hexadecanoyl, anteiso-C17) → CO2 + Phosphatidylethanolamine (14-methyl-hexadecanoyl, anteiso-C17)  (cytosol)
   Genes: ERR2230126.contigs.RAST.CDS.3429
   MetaNetX MNXR28690

72. anteisoheptadecanoyl-glycerol-3-phosphate O-acyltransferase (G3PATAI17), EC 2.3.1.15
   fa12coa,Anteiso-C17:0 CoA Anteisoheptadecanoyl-CoA + Glycerol 3-phosphate → 1-anteisoheptadecanoyl-sn-glycerol 3-phosphate (14-methyl-hexadecanoyl, anteiso-C17) + CoA  (cytosol)
   MetaNetX MNXR28663

73. CDP-diacylglycerol synthetase (n-C12:0) (DASYN120), EC 2.7.7.41
   CTP + H+ + 1,2-didodecanoyl-sn-glycerol 3-phosphate → CDP-1,2-didodecanoylglycerol + Diphosphate  (cytosol)
   Genes: ERR2230126.contigs.RAST.CDS.3521 or ERR2230126.contigs.RAST.CDS.2437
   MetaNetX MNXR68647

74. Phosphatidylglycerol synthase (n-C12:0) (PGSA120), EC 2.7.8.5
   CDP-1,2-didodecanoylglycerol + Glycerol 3-phosphate → CMP + H+ + Phosphatidylglycerophosphate (didodecanoyl, n-C12:0)  (cytosol)
   Genes: ERR2230126.contigs.RAST.CDS.2438
   MetaNetX MNXR69692

75. Phosphatidylserine syntase (n-C12:0) (PSSA120), EC 2.7.8.8
   CDP-1,2-didodecanoylglycerol + L-serine → CMP + H+ + phosphatidylserine (didodecanoyl, n-C12:0)  (cytosol)
   Genes: ERR2230126.contigs.RAST.CDS.3428
   MetaNetX MNXR69812

76. Phosphatidylserine decarboxylase (n-C12:0) (PSD120), EC 4.1.1.65
   H+ + phosphatidylserine (didodecanoyl, n-C12:0) → CO2 + phosphatidylethanolamine (didodecanoyl, n-C12:0)  (cytosol)
   Genes: ERR2230126.contigs.RAST.CDS.3429
   MetaNetX MNXR84034

77. 1-tetradecanoyl-sn-glycerol 3-phosphate O-acyltransferase (n-C14:0) (AGPAT140), EC 2.3.1.51
   1-tetradecanoyl-sn-glycerol 3-phosphate + Myristoyl-ACP (n-C14:0ACP) → acyl carrier protein + 1,2-ditetradecanoyl-sn-glycerol 3-phosphate  (cytosol)
   Genes: ERR2230126.contigs.RAST.CDS.1791 or ERR2230126.contigs.RAST.CDS.2436
   MetaNetX MNXR81582

78. 1-tetradec-7-enoyl-sn-glycerol 3-phosphate O-acyltransferase (n-C14:1) (AGPAT141), EC 2.3.1.51
   1-tetradec-7-enoyl-sn-glycerol 3-phosphate + cis-tetradec-7-enoyl-[acyl-carrier protein] (n-C14:1) → acyl carrier protein + 1,2-ditetradec-7-enoyl-sn-glycerol 3-phosphate  (cytosol)
   Genes: ERR2230126.contigs.RAST.CDS.1791 or ERR2230126.contigs.RAST.CDS.2436
   MetaNetX MNXR68313

79. CDP-diacylglycerol synthetase (n-C14:1) (DASYN141), EC 2.7.7.41
   CTP + H+ + 1,2-ditetradec-7-enoyl-sn-glycerol 3-phosphate → CDP-1,2-ditetradec-7-enoylglycerol + Diphosphate  (cytosol)
   Genes: ERR2230126.contigs.RAST.CDS.2437 or ERR2230126.contigs.RAST.CDS.3521
   MetaNetX MNXR68649

80. Phosphatidylglycerol synthase (n-C14:1) (PGSA141), EC 2.7.8.5
   CDP-1,2-ditetradec-7-enoylglycerol + Glycerol 3-phosphate → CMP + H+ + Phosphatidylglycerophosphate (ditetradec-7-enoyl, n-C14:1)  (cytosol)
   Genes: ERR2230126.contigs.RAST.CDS.2438
   MetaNetX MNXR69694

81. Phosphatidylserine syntase (n-C14:1) (PSSA141), EC 2.7.8.8
   CDP-1,2-ditetradec-7-enoylglycerol + L-serine → CMP + H+ + phosphatidylserine (ditetradec-7-enoyl, n-C14:1)  (cytosol)
   Genes: ERR2230126.contigs.RAST.CDS.3428
   MetaNetX MNXR69814

82. Phosphatidylserine decarboxylase (n-C14:1) (PSD141), EC 4.1.1.65
   H+ + phosphatidylserine (ditetradec-7-enoyl, n-C14:1) → CO2 + phosphatidylethanolamine (ditetradec-7-enoyl, n-C14:1)  (cytosol)
   Genes: ERR2230126.contigs.RAST.CDS.3429
   MetaNetX MNXR94266

83. 1-hexadecanoyl-sn-glycerol 3-phosphate O-acyltransferase (n-C16:0) (AGPAT160), EC 2.3.1.51
   1-hexadecanoyl-sn-glycerol 3-phosphate + Palmitoyl-ACP (n-C16:0ACP) → acyl carrier protein + 1,2-dihexadecanoyl-sn-glycerol 3-phosphate  (cytosol)
   Genes: ERR2230126.contigs.RAST.CDS.2436 or ERR2230126.contigs.RAST.CDS.1791
   MetaNetX MNXR81583

84. 1-hexadec-7-enoyl-sn-glycerol 3-phosphate O-acyltransferase (n-C16:1) (AGPAT161), EC 2.3.1.51
   1-hexadec-9-enoyl-sn-glycerol 3-phosphate + cis-hexadec-9-enoyl-[acyl-carrier protein] (n-C16:1) → acyl carrier protein + 1,2-dihexadec-9-enoyl-sn-glycerol 3-phosphate  (cytosol)
   Genes: ERR2230126.contigs.RAST.CDS.2436 or ERR2230126.contigs.RAST.CDS.1791
   MetaNetX MNXR81585

85. CDP-diacylglycerol synthetase (n-C16:1) (DASYN161), EC 2.7.7.41
   CTP + H+ + 1,2-dihexadec-9-enoyl-sn-glycerol 3-phosphate → CDP-1,2-dihexadec-9-enoylglycerol + Diphosphate  (cytosol)
   Genes: ERR2230126.contigs.RAST.CDS.3521 or ERR2230126.contigs.RAST.CDS.2437
   MetaNetX MNXR68652

86. Phosphatidylglycerol synthase (n-C16:1) (PGSA161), EC 2.7.8.5
   CDP-1,2-dihexadec-9-enoylglycerol + Glycerol 3-phosphate → CMP + H+ + Phosphatidylglycerophosphate (dihexadec-9-enoyl, n-C16:1)  (cytosol)
   Genes: ERR2230126.contigs.RAST.CDS.2438
   MetaNetX MNXR69697

87. Phosphatidylserine syntase (n-C16:1) (PSSA161), EC 2.7.8.8
   CDP-1,2-dihexadec-9-enoylglycerol + L-serine → CMP + H+ + phosphatidylserine (dihexadec-9-enoyl, n-C16:1)  (cytosol)
   Genes: ERR2230126.contigs.RAST.CDS.3428
   MetaNetX MNXR69816

88. Phosphatidylserine decarboxylase (n-C16:1) (PSD161), EC 4.1.1.65
   H+ + phosphatidylserine (dihexadec-9-enoyl, n-C16:1) → CO2 + phosphatidylethanolamine (dihexadec-9enoyl, n-C16:1)  (cytosol)
   Genes: ERR2230126.contigs.RAST.CDS.3429
   MetaNetX MNXR84036

89. 1-octadec-7-enoyl-sn-glycerol 3-phosphate O-acyltransferase (n-C18:1) (AGPAT181), EC 2.3.1.51
   1-octadec-11-enoyl-sn-glycerol 3-phosphate + cis-octadec-11-enoyl-[acyl-carrier protein] (n-C18:1) → acyl carrier protein + 1,2-dioctadec-11-enoyl-sn-glycerol 3-phosphate  (cytosol)
   Genes: ERR2230126.contigs.RAST.CDS.1791 or ERR2230126.contigs.RAST.CDS.2436
   MetaNetX MNXR81588

90. CDP-diacylglycerol synthetase (n-C18:1) (DASYN181), EC 2.7.7.41
   CTP + H+ + 1,2-dioctadec-11-enoyl-sn-glycerol 3-phosphate → CDP-1,2-dioctadec-11-enoylglycerol + Diphosphate  (cytosol)
   Genes: ERR2230126.contigs.RAST.CDS.3521 or ERR2230126.contigs.RAST.CDS.2437
   MetaNetX MNXR68654

91. Phosphatidylglycerol synthase (n-C18:1) (PGSA181), EC 2.7.8.5
   CDP-1,2-dioctadec-11-enoylglycerol + Glycerol 3-phosphate → CMP + H+ + Phosphatidylglycerophosphate (dioctadec-11-enoyl, n-C18:1)  (cytosol)
   Genes: ERR2230126.contigs.RAST.CDS.2438
   MetaNetX MNXR69699

92. Phosphatidylserine syntase (n-C18:1) (PSSA181), EC 2.7.8.8
   CDP-1,2-dioctadec-11-enoylglycerol + L-serine → CMP + H+ + phosphatidylserine (dioctadec-11-enoyl, n-C18:1)  (cytosol)
   Genes: ERR2230126.contigs.RAST.CDS.3428
   MetaNetX MNXR69818

93. Phosphatidylserine decarboxylase (n-C18:1) (PSD181), EC 4.1.1.65
   H+ + phosphatidylserine (dioctadec-11-enoyl, n-C18:1) → CO2 + phosphatidylethanolamine (dioctadec-11-enoyl, n-C18:1)  (cytosol)
   Genes: ERR2230126.contigs.RAST.CDS.3429
   MetaNetX MNXR69807

94. diacylglycerol kinase (n-C12:0) (DAGK120), EC 2.7.1.107
   1,2-Diacyl-sn-glycerol (didodecanoyl, n-C12:0) + ATP → ADP + H+ + 1,2-didodecanoyl-sn-glycerol 3-phosphate  (cytosol)
   Genes: ERR2230126.contigs.RAST.CDS.4836
   MetaNetX MNXR94179

95. diacylglycerol kinase (n-C14:0) (DAGK140), EC 2.7.1.107
   1,2-Diacyl-sn-glycerol (ditetradecanoyl, n-C14:0) + ATP → ADP + H+ + 1,2-ditetradecanoyl-sn-glycerol 3-phosphate  (cytosol)
   Genes: ERR2230126.contigs.RAST.CDS.4836
   MetaNetX MNXR94180

96. diacylglycerol kinase (n-C14:1) (DAGK141), EC 2.7.1.107
   1,2-Diacyl-sn-glycerol (ditetradec-7-enoyl, n-C14:1) + ATP → ADP + H+ + 1,2-ditetradec-7-enoyl-sn-glycerol 3-phosphate  (cytosol)
   Genes: ERR2230126.contigs.RAST.CDS.4836
   MetaNetX MNXR94181

97. diacylglycerol kinase (n-C16:0) (DAGK160), EC 2.7.1.107
   1,2-Diacyl-sn-glycerol (dihexadecanoyl, n-C16:0) + ATP → ADP + H+ + 1,2-dihexadecanoyl-sn-glycerol 3-phosphate  (cytosol)
   Genes: ERR2230126.contigs.RAST.CDS.4836
   MetaNetX MNXR82117

98. diacylglycerol kinase (n-C16:1) (DAGK161), EC 2.7.1.107
   1,2-Diacyl-sn-glycerol (dihexadec-9-enoyl, n-C16:1) + ATP → ADP + H+ + 1,2-dihexadec-9-enoyl-sn-glycerol 3-phosphate  (cytosol)
   Genes: ERR2230126.contigs.RAST.CDS.4836
   MetaNetX MNXR94182

99. diacylglycerol kinase (n-C18:0) (DAGK180), EC 2.7.1.107
   1,2-Diacyl-sn-glycerol (dioctadecanoyl, n-C18:0) + ATP → ADP + H+ + 1,2-dioctadecanoyl-sn-glycerol 3-phosphate  (cytosol)
   Genes: ERR2230126.contigs.RAST.CDS.4836
   MetaNetX MNXR94183

100. diacylglycerol kinase (n-C18:1) (DAGK181), EC 2.7.1.107
   1,2-Diacyl-sn-glycerol (dioctadec-11-enoyl, n-C18:1) + ATP → ADP + H+ + 1,2-dioctadec-11-enoyl-sn-glycerol 3-phosphate  (cytosol)
   Genes: ERR2230126.contigs.RAST.CDS.4836
   MetaNetX MNXR94184

101. Glycerophosphodiester Phosphodiesterase (Glycerophosphocholine) (GPDDA1), EC 3.1.4.2, 3.1.4.46
   sn-Glycero-3-phosphocholine + H2O → Choline + Glycerol 3-phosphate + H+  (cytosol)
   Genes: ERR2230126.contigs.RAST.CDS.1615 or ERR2230126.contigs.RAST.CDS.148
   Rhea 16064; KEGG R01030; MetaNetX MNXR100410

102. glycerol-3-phosphate acyltransferase (C18:0) (G3PAT180), EC 2.3.1.15
   Glycerol 3-phosphate + Octadecanoyl-ACP (n-C18:0ACP) → 1-octadecanoyl-sn-glycerol 3-phosphate + acyl carrier protein  (cytosol)
   MetaNetX MNXR82926

103. 1-octadecanoyl-sn-glycerol 3-phosphate O-acyltransferase (n-C18:0) (AGPAT180), EC 2.3.1.51
   1-octadecanoyl-sn-glycerol 3-phosphate + Octadecanoyl-ACP (n-C18:0ACP) → acyl carrier protein + 1,2-dioctadecanoyl-sn-glycerol 3-phosphate  (cytosol)
   Genes: ERR2230126.contigs.RAST.CDS.1791 or ERR2230126.contigs.RAST.CDS.2436
   MetaNetX MNXR81586

104. glycerol-3-phosphate cytidylyltransferase (G3PCT), EC 2.7.7.39
   CTP + Glycerol 3-phosphate + H+ → CDPglycerol + Diphosphate  (cytosol)
   Genes: ERR2230126.contigs.RAST.CDS.3668
   MetaNetX MNXR99874

105. Glycerol-3-Phosphate Dehydrogenase (NAD) (G3PD1), EC 1.1.1.94
   Glycerol 3-phosphate + NAD+ ⇌ Dihydroxyacetone phosphate + H+ + NADH  (cytosol)
   Genes: ERR2230126.contigs.RAST.CDS.4366
   MetaNetX MNXR2438

106. Alkaline Phosphatase (ALKP), EC 3.1.3.1
   Dihydroxyacetone phosphate + H2O → glycerone + phosphate  (cytosol)
   Genes: ERR2230126.contigs.RAST.CDS.1995 or ERR2230126.contigs.RAST.CDS.3655 or ERR2230126.contigs.RAST.CDS.4229
   MetaNetX MNXR662

107. glycerol-3-phosphate dehydrogenase (NADP) (G3PD2), EC 1.1.1.94
   Glycerol 3-phosphate + NADP+ → Dihydroxyacetone phosphate + H+ + NADPH  (cytosol)
   Genes: ERR2230126.contigs.RAST.CDS.4366
   Rhea 11099; KEGG R00844; MetaNetX MNXR99877

108. Glycerophosphodiester phosphodiesterase (Glycerophosphoethanolamine) (GPDDA2), EC 3.1.4.46
   sn-Glycero-3-phosphoethanolamine + H2O → Ethanolamine + Glycerol 3-phosphate + H+  (cytosol)
   Genes: ERR2230126.contigs.RAST.CDS.1615 or ERR2230126.contigs.RAST.CDS.148
   MetaNetX MNXR2803

109. Glycerophosphodiester phosphodiesterase (Glycerophosphoglycerol) (GPDDA4), EC 3.1.4.46
   Glycerophosphoglycerol + H2O → Glycerol 3-phosphate + Glycerol + H+  (cytosol)
   Genes: ERR2230126.contigs.RAST.CDS.148 or ERR2230126.contigs.RAST.CDS.1615
   MetaNetX MNXR69183

110. anteisoheptadecanoyl-Diacylglycerol kinase (IAHDGK), EC 2.7.1.107
   1,2-Dianteisoheptadecanoyl-sn-glycerol + ATP → ADP + H+ + 1,2-dianteisoheptadecanoyl-sn-glycerol 3-phosphate (14-methyl-hexadecanoyl, anteiso-C17)  (cytosol)
   Genes: ERR2230126.contigs.RAST.CDS.4836
   MetaNetX MNXR28711

111. anteisopentadecanoyl-Diacylglycerol kinase (IAPDGK), EC 2.7.1.107
   1,2-Dianteisopentadecanoyl-sn-glycerol + ATP → ADP + H+ + 1,2-dianteisopentadecanoyl-sn-glycerol 3-phosphate (12-methyl-tetradecanoyl, anteiso-C15)  (cytosol)
   Genes: ERR2230126.contigs.RAST.CDS.4836
   MetaNetX MNXR28714

112. isoheptadecanoyl-Diacylglycerol kinase (IHDGK), EC 2.7.1.107
   1,2-Diisoheptadecanoyl-sn-glycerol + ATP → ADP + H+ + 1,2-diisoheptadecanoyl-sn-glycerol 3-phosphate (15-methyl-hexadecanoyl, iso-C17)  (cytosol)
   Genes: ERR2230126.contigs.RAST.CDS.4836
   MetaNetX MNXR28710

113. isohexadecanoyl-Diacylglycerol kinase (IHXDGK), EC 2.7.1.107
   1,2-Diisohexadecanoyl-sn-glycerol + ATP → ADP + H+ + 1,2-diisohexadecanoyl-sn-glycerol 3-phosphate (14-methyl-pentadecanoyl, iso-C16)  (cytosol)
   Genes: ERR2230126.contigs.RAST.CDS.4836
   MetaNetX MNXR28715

114. isopentadecanoyl-Diacylglycerol kinase (IPDGK), EC 2.7.1.107
   1,2-Diisopentadecanoyl-sn-glycerol + ATP → ADP + H+ + 1,2-diisopentadecanoyl-sn-glycerol 3-phosphate (13-methyl-tetradecanoyl, iso-C15)  (cytosol)
   Genes: ERR2230126.contigs.RAST.CDS.4836
   MetaNetX MNXR28713

115. isotetradecanoyl-Diacylglycerol kinase (ITDGK), EC 2.7.1.107
   1,2-Diisotetradecanoyl-sn-glycerol + ATP → ADP + H+ + 1,2-diisotetradecanoyl-sn-glycerol 3-phosphate (12-methyl-tridecanoyl, iso-C14)  (cytosol)
   Genes: ERR2230126.contigs.RAST.CDS.4836
   MetaNetX MNXR28712

Genes: ERR2230126.contigs.RAST.CDS.4744, ERR2230126.contigs.RAST.CDS.2436, ERR2230126.contigs.RAST.CDS.1791, ERR2230126.contigs.RAST.CDS.1995, ERR2230126.contigs.RAST.CDS.3655, ERR2230126.contigs.RAST.CDS.4229, ERR2230126.contigs.RAST.CDS.3496, ERR2230126.contigs.RAST.CDS.4448, ERR2230126.contigs.RAST.CDS.4836, ERR2230126.contigs.RAST.CDS.3521, ERR2230126.contigs.RAST.CDS.2437, ERR2230126.contigs.RAST.CDS.3668, ERR2230126.contigs.RAST.CDS.4366, ERR2230126.contigs.RAST.CDS.1615, ERR2230126.contigs.RAST.CDS.148, ERR2230126.contigs.RAST.CDS.2438, ERR2230126.contigs.RAST.CDS.3429, ERR2230126.contigs.RAST.CDS.3428